Organism: Vaccinium macrocarpon
Source: MapMan bin assignment (PLAZA 5.0)

Genes assigned to this bin (1):
- vmacro12414

MapMan bin: Vesicle trafficking > post-Golgi trafficking > vesicle tethering > RAB-GTPase guanyl-nucleotide exchange > RAB-H1 GTPase nucleotide exchange factor (LOT)
Identifier: 22.3.4.3.1
Parent bin: Vesicle trafficking > post-Golgi trafficking > vesicle tethering > RAB-GTPase guanyl-nucleotide exchange
